Organism: Phyllostachys edulis
Source: MosobambooCyc enzyme list, placed on PMN pathways by enzyme name (computationally predicted pathway/genome database)

Reaction steps:
1. a 1-phosphatidyl-1D-myo-inositol 4,5-bisphosphate + H2O => a 1,2-diacyl-sn-glycerol + D-myo-inositol (1,4,5)-trisphosphate + H+ (EC 3.1.4.11)
   enzyme: 1-phosphatidylinositol-4,5-bisphosphate phosphodiesterase, encoded by PH02Gene00071, PH02Gene04368, PH02Gene33609, PH02Gene44536, PH02Gene20170, PH02Gene16645, PH02Gene23554, PH02Gene34377, PH02Gene44166
2. a phosphatidylcholine + H2O => phosphocholine + a 1,2-diacyl-sn-glycerol + H+ (EC 3.1.4.3)
   enzyme: phosphatidylcholine phosphohydrolase, encoded by PH02Gene48637, PH02Gene33172, PH02Gene49324, PH02Gene31798, PH02Gene20906, PH02Gene26351, PH02Gene30011, PH02Gene16552, PH02Gene36119, PH02Gene06031, PH02Gene11809, PH02Gene27862, PH02Gene31740, PH02Gene31741, PH02Gene39085, PH02Gene24708, PH02Gene50563, PH02Gene07318, PH02Gene44586
3. a phosphatidylcholine + H2O => a 1-lysophosphatidylcholine + a fatty acid + H+ (EC 3.1.1.32)
   enzyme: phospholipase A1, encoded by PH02Gene05064, PH02Gene09468, PH02Gene09469, PH02Gene40092, PH02Gene40096, PH02Gene12117, PH02Gene45493, PH02Gene14535, PH02Gene14539, PH02Gene14540, PH02Gene15013, PH02Gene20882, PH02Gene35957, PH02Gene44894, PH02Gene04192, PH02Gene04193, PH02Gene45765, PH02Gene45937, PH02Gene11560, PH02Gene29330, PH02Gene24145, PH02Gene47055, PH02Gene04694, PH02Gene26880, PH02Gene35268, PH02Gene40788, PH02Gene47424, PH02Gene28928, PH02Gene06976, PH02Gene30831, PH02Gene39691, PH02Gene40014, PH02Gene21792, PH02Gene36733, PH02Gene37982, PH02Gene12597, PH02Gene22549, PH02Gene10384, PH02Gene01779, PH02Gene32342, PH02Gene37227, PH02Gene43180, PH02Gene22015, PH02Gene45484, PH02Gene17346, PH02Gene09186, PH02Gene22250, PH02Gene22251, PH02Gene16968, PH02Gene29485, PH02Gene29835, PH02Gene30994, PH02Gene30995, PH02Gene30999, PH02Gene31002
4. a phosphatidylcholine + H2O => a 2-lysophosphatidylcholine + a fatty acid + H+ (EC 3.1.1.4)
   enzyme: phosphatidylcholine sn-2 acylhydrolase, encoded by PH02Gene48512, PH02Gene48513, PH02Gene48514, PH02Gene48515, PH02Gene48516, PH02Gene49380, PH02Gene06209, PH02Gene15224, PH02Gene19332, PH02Gene27032, PH02Gene35900, PH02Gene36871, PH02Gene44377, PH02Gene44378, PH02Gene27289, PH02Gene27292, PH02Gene27293, PH02Gene41677, PH02Gene41678, PH02Gene41679, PH02Gene41681, PH02Gene15013, PH02Gene20434, PH02Gene47605, PH02Gene28055, PH02Gene29330, PH02Gene24145, PH02Gene47424, PH02Gene30831, PH02Gene09616, PH02Gene10620, PH02Gene03069, PH02Gene08262, PH02Gene13921, PH02Gene07616, PH02Gene21858, PH02Gene26404, PH02Gene29719, PH02Gene32570, PH02Gene36832, PH02Gene13728, PH02Gene46006, PH02Gene33804, PH02Gene43008, PH02Gene13817, PH02Gene13819, PH02Gene13821, PH02Gene13822, PH02Gene13823, PH02Gene13827, PH02Gene13830, PH02Gene13832, PH02Gene50269, PH02Gene32079, PH02Gene16478, PH02Gene28500, PH02Gene28501, PH02Gene00259, PH02Gene32311, PH02Gene35773, PH02Gene50878, PH02Gene51027, PH02Gene51271, PH02Gene06377, PH02Gene35778, PH02Gene35779
5. a phosphatidylcholine + H2O => a phosphatidate + choline + H+ (EC 3.1.4.4)
   enzyme: phosphatidylcholine cholineesterase, encoded by PH02Gene13930, PH02Gene13931, PH02Gene08338, PH02Gene21585, PH02Gene21586, PH02Gene27931, PH02Gene28001, PH02Gene23259, PH02Gene27382, PH02Gene04895, PH02Gene20770, PH02Gene31268, PH02Gene05078, PH02Gene30484, PH02Gene30485, PH02Gene25270, PH02Gene44563, PH02Gene44564, PH02Gene05627, PH02Gene43041, PH02Gene00921, PH02Gene29807, PH02Gene29809, PH02Gene41281, PH02Gene26799, PH02Gene26800, PH02Gene10345, PH02Gene26274, PH02Gene33080, PH02Gene37955, PH02Gene10648, PH02Gene33623, PH02Gene33624, PH02Gene36341

Genes (178): PH02Gene00071, PH02Gene04368, PH02Gene33609, PH02Gene44536, PH02Gene20170, PH02Gene16645, PH02Gene23554, PH02Gene34377, PH02Gene44166, PH02Gene48637, PH02Gene33172, PH02Gene49324, PH02Gene31798, PH02Gene20906, PH02Gene26351, PH02Gene30011, PH02Gene16552, PH02Gene36119, PH02Gene06031, PH02Gene11809, PH02Gene27862, PH02Gene31740, PH02Gene31741, PH02Gene39085, PH02Gene24708, PH02Gene50563, PH02Gene07318, PH02Gene44586, PH02Gene05064, PH02Gene09468, PH02Gene09469, PH02Gene40092, PH02Gene40096, PH02Gene12117, PH02Gene45493, PH02Gene14535, PH02Gene14539, PH02Gene14540, PH02Gene15013, PH02Gene20882, PH02Gene35957, PH02Gene44894, PH02Gene04192, PH02Gene04193, PH02Gene45765, PH02Gene45937, PH02Gene11560, PH02Gene29330, PH02Gene24145, PH02Gene47055, PH02Gene04694, PH02Gene26880, PH02Gene35268, PH02Gene40788, PH02Gene47424, PH02Gene28928, PH02Gene06976, PH02Gene30831, PH02Gene39691, PH02Gene40014, PH02Gene21792, PH02Gene36733, PH02Gene37982, PH02Gene12597, PH02Gene22549, PH02Gene10384, PH02Gene01779, PH02Gene32342, PH02Gene37227, PH02Gene43180, PH02Gene22015, PH02Gene45484, PH02Gene17346, PH02Gene09186, PH02Gene22250, PH02Gene22251, PH02Gene16968, PH02Gene29485, PH02Gene29835, PH02Gene30994, PH02Gene30995, PH02Gene30999, PH02Gene31002, PH02Gene48512, PH02Gene48513, PH02Gene48514, PH02Gene48515, PH02Gene48516, PH02Gene49380, PH02Gene06209, PH02Gene15224, PH02Gene19332, PH02Gene27032, PH02Gene35900, PH02Gene36871, PH02Gene44377, PH02Gene44378, PH02Gene27289, PH02Gene27292, PH02Gene27293, PH02Gene41677, PH02Gene41678, PH02Gene41679, PH02Gene41681, PH02Gene20434, PH02Gene47605, PH02Gene28055, PH02Gene09616, PH02Gene10620, PH02Gene03069, PH02Gene08262, PH02Gene13921, PH02Gene07616, PH02Gene21858, PH02Gene26404, PH02Gene29719, PH02Gene32570, PH02Gene36832, PH02Gene13728, PH02Gene46006, PH02Gene33804, PH02Gene43008, PH02Gene13817, PH02Gene13819, PH02Gene13821, PH02Gene13822, PH02Gene13823, PH02Gene13827, PH02Gene13830, PH02Gene13832, PH02Gene50269, PH02Gene32079, PH02Gene16478, PH02Gene28500, PH02Gene28501, PH02Gene00259, PH02Gene32311, PH02Gene35773, PH02Gene50878, PH02Gene51027, PH02Gene51271, PH02Gene06377, PH02Gene35778, PH02Gene35779, PH02Gene13930, PH02Gene13931, PH02Gene08338, PH02Gene21585, PH02Gene21586, PH02Gene27931, PH02Gene28001, PH02Gene23259, PH02Gene27382, PH02Gene04895, PH02Gene20770, PH02Gene31268, PH02Gene05078, PH02Gene30484, PH02Gene30485, PH02Gene25270, PH02Gene44563, PH02Gene44564, PH02Gene05627, PH02Gene43041, PH02Gene00921, PH02Gene29807, PH02Gene29809, PH02Gene41281, PH02Gene26799, PH02Gene26800, PH02Gene10345, PH02Gene26274, PH02Gene33080, PH02Gene37955, PH02Gene10648, PH02Gene33623, PH02Gene33624, PH02Gene36341

Pathway name: phospholipases

Identifier: LIPASYN-PWY
Synonyms: phospholipase pathway
Pathway class: Fatty Acid and Lipid Degradation; Metabolic Clusters
Evidence in the reference record: computational

Summary (from the reference record of this pathway):
Phospholipases hydrolyze phospholipids, and are ubiquitous in all organisms. In plants, at least four types of phospholipases have been reported including phospholipase A1 (PLA1), phospholipase A2 (PLA2), phospholipase C (PLC), and phospholipase D (PLD). PLAs are directly implicated in the removal of unusual fatty acids from phospholipids for their integration into triacylglycerol. PLAs are also involved in plant signal transduction, such as responding to auxin stimulation of growth, pathogen and elicitor (reviewed in[PMID 15130548]). PLCs hydrolyze phosphotidylinositol 4,5-bisphosphate (PIP2) to inositol 1,4,5-triphosphate and diacylglycerol, and are thus important in secondary messenger pathways[PMID 11377433]. Broad physiological activities have been postulated for PLDs, including plant responses to abscisic acid, ethylene, wounding, pathogen elicitation, seed germination, water loss, and nodulation[PMID 11706190]. PLA1 and PLA2 specifically hydrolyze the sn-1 and sn-2 acyl ester bond of phospholipids, respectively. In addition to PLA, phospholipase B (PLB) sequentially removes both sn-1 and sn-2 acyl groups of phospholipids.
